A KEGG organism pathway
Organism: Streptococcus periodonticum (Prokaryotes > Bacteria > Bacilli > Streptococcus)
Projected from a reference pathway through KEGG orthologs, so not all of it need apply to this organism.

## Reactions
* Adenylyl-[sulfur-carrier protein] => Thiocarboxy-[sulfur-carrier protein]. [Enzyme]-S-sulfanylcysteine + Adenylyl-[sulfur-carrier protein] + Reduced acceptor <=> AMP + Thiocarboxy-[sulfur-carrier protein] + [Enzyme]-cysteine + Acceptor (R07461, EC 2.8.1.4). Catalysed by tRNA uracil 4-sulfurtransferase: thiI (EHW89_03585).
* Thiamin monophosphate => Thiamine. Thiamin monophosphate + H2O <=> Thiamine + Orthophosphate (R02135, EC 3.1.3.100). Catalysed by ribosome biogenesis GTPase / thiamine phosphate phosphatase: rsgA (EHW89_08105).
* Thiamine => Thiamin diphosphate. ATP + Thiamine <=> AMP + Thiamin diphosphate (R00619, EC 2.7.6.2). Catalysed by thiamine pyrophosphokinase: EHW89_08095.
* Thiamin diphosphate => Thiamin monophosphate. Thiamin diphosphate + H2O <=> Thiamin monophosphate + Orthophosphate (R00615, EC 3.6.1.-). Catalysed by ribosome biogenesis GTPase / thiamine phosphate phosphatase: rsgA.
* Thiamin diphosphate => Thiamin triphosphate. Thiamin diphosphate + ADP <=> Thiamin triphosphate + AMP (R11319, EC 2.7.4.3). Catalysed by adenylate kinase: EHW89_08320.
* [Enzyme]-cysteine + L-Cysteine => [Enzyme]-S-sulfanylcysteine. [Enzyme]-cysteine + L-Cysteine <=> [Enzyme]-S-sulfanylcysteine + L-Alanine (R07460, EC 2.8.1.7). Catalysed by cysteine desulfurase: EHW89_03580, EHW89_05205.

This pathway is Thiamine metabolism - Streptococcus periodonticum.
KEGG pathway spei00730
Class: Metabolism > Metabolism of cofactors and vitamins
